Predicted complex DCAF1-DDA1
Organism: Homo sapiens
Complex Portal accession: CPX-25379

Components:
DDA1 (DET1- and DDB1-associated protein 1, UniProt Q9BW61)
DCAF1 (DDB1- and CUL4-associated factor 1, UniProt Q9Y4B6)

hu.MAP: huMAP3_05150.1
Evidence: machine learning method evidence used in automatic assertion (ECO:0008004)